Organism: Algoriphagus iocasae. Proteins placed by automatic annotation (unreviewed entries).

Sub-pathway: IMP from 5-formamido-1-(5-phospho-D-ribosyl)imidazole-4-carboxamide
Step 1 of 1: IMP cyclohydrolase (EC 3.5.4.10); phosphoribosylaminoimidazolecarboxamide formyltransferase (EC 2.1.2.3). Genes: purH (FHS59_004565, A0A841N430)
  IMP + H2O = 5-formamido-1-(5-phospho-D-ribosyl)imidazole-4-carboxamide [RHEA:18445]
  (6R)-10-formyltetrahydrofolate + 5-amino-1-(5-phospho-beta-D-ribosyl)imidazole-4-carboxamide = 5-formamido-1-(5-phospho-D-ribosyl)imidazole-4-carboxamide + (6S)-5,6,7,8-tetrahydrofolate [RHEA:22192]

Sub-pathway: N(1)-(5-phospho-D-ribosyl)glycinamide from 5-phospho-alpha-D-ribose 1-diphosphate
Step 2 of 2: phosphoribosylamine--glycine ligase (EC 6.3.4.13). Genes: purD (FHS59_003099, A0A841MTL9)
  5-phospho-beta-D-ribosylamine + glycine + ATP = N(1)-(5-phospho-beta-D-ribosyl)glycinamide + ADP + phosphate + H(+) [RHEA:17453]

Sub-pathway: N(2)-formyl-N(1)-(5-phospho-D-ribosyl)glycinamide from N(1)-(5-phospho-D-ribosyl)glycinamide (10-formyl THF route)
Step 1 of 1: phosphoribosylglycinamide formyltransferase 1 (EC 2.1.2.2). Genes: purN (FHS59_004566, A0A841MKT4)
  N(1)-(5-phospho-beta-D-ribosyl)glycinamide + (6R)-10-formyltetrahydrofolate = N(2)-formyl-N(1)-(5-phospho-beta-D-ribosyl)glycinamide + (6S)-5,6,7,8-tetrahydrofolate + H(+) [RHEA:15053]

Sub-pathway: 5-amino-1-(5-phospho-D-ribosyl)imidazole from N(2)-formyl-N(1)-(5-phospho-D-ribosyl)glycinamide
Step 1 of 2: phosphoribosylformylglycinamidine synthase (EC 6.3.5.3). Genes: purL (FHS59_000576, A0A841MSG5)
  N(2)-formyl-N(1)-(5-phospho-beta-D-ribosyl)glycinamide + L-glutamine + ATP + H2O = 2-formamido-N(1)-(5-O-phospho-beta-D-ribosyl)acetamidine + L-glutamate + ADP + phosphate + H(+) [RHEA:17129]
Step 2 of 2: phosphoribosylformylglycinamidine cyclo-ligase (EC 6.3.3.1). Genes: FHS59_001750 (A0A841MDI5)
  2-formamido-N(1)-(5-O-phospho-beta-D-ribosyl)acetamidine + ATP = 5-amino-1-(5-phospho-beta-D-ribosyl)imidazole + ADP + phosphate + H(+) [RHEA:23032]

Sub-pathway: 5-amino-1-(5-phospho-D-ribosyl)imidazole-4-carboxylate from 5-amino-1-(5-phospho-D-ribosyl)imidazole (N5-CAIR route)
Step 1 of 2: 5-(carboxyamino)imidazole ribonucleotide synthase (EC 6.3.4.18). Genes: purK (FHS59_001883, A0A841MUU3)
  5-amino-1-(5-phospho-beta-D-ribosyl)imidazole + hydrogencarbonate + ATP = 5-carboxyamino-1-(5-phospho-D-ribosyl)imidazole + ADP + phosphate + 2 H(+) [RHEA:19317]
Step 2 of 2: 5-(carboxyamino)imidazole ribonucleotide mutase (EC 5.4.99.18). Genes: purE (FHS59_001882, A0A841MNB7)
  5-carboxyamino-1-(5-phospho-D-ribosyl)imidazole + H(+) = 5-amino-1-(5-phospho-D-ribosyl)imidazole-4-carboxylate [RHEA:13193]

Sub-pathway: 5-amino-1-(5-phospho-D-ribosyl)imidazole-4-carboxamide from 5-amino-1-(5-phospho-D-ribosyl)imidazole-4-carboxylate
Step 1 of 2: phosphoribosylaminoimidazolesuccinocarboxamide synthase (EC 6.3.2.6). Genes: purC (FHS59_001143, A0A841MSD3)
  5-amino-1-(5-phospho-D-ribosyl)imidazole-4-carboxylate + L-aspartate + ATP = (2S)-2-[5-amino-1-(5-phospho-beta-D-ribosyl)imidazole-4-carboxamido]succinate + ADP + phosphate + 2 H(+) [RHEA:22628]
Step 2 of 2: adenylosuccinate lyase (EC 4.3.2.2). Genes: FHS59_000392 (A0A841MH22)
  (2S)-2-[5-amino-1-(5-phospho-beta-D-ribosyl)imidazole-4-carboxamido]succinate = 5-amino-1-(5-phospho-beta-D-ribosyl)imidazole-4-carboxamide + fumarate [RHEA:23920]
  N(6)-(1,2-dicarboxyethyl)-AMP = fumarate + AMP [RHEA:16853]

Sub-pathway: formate from 10-formyl-5,6,7,8-tetrahydrofolate
Step 1 of 1: formyltetrahydrofolate deformylase (EC 3.5.1.10). Genes: purU (FHS59_001996, A0A841MUV3)
  (6R)-10-formyltetrahydrofolate + H2O = (6S)-5,6,7,8-tetrahydrofolate + formate + H(+) [RHEA:19833]

Pathway: IMP biosynthesis via de novo pathway (purine metabolism) in Algoriphagus iocasae.
